Organism: Solemya velum gill symbiont. Proteins placed by automatic annotation (unreviewed entries).

Sub-pathway: CMP-3-deoxy-D-manno-octulosonate from 3-deoxy-D-manno-octulosonate and CTP
Step 1 of 1: 3-deoxy-manno-octulosonate cytidylyltransferase (EC 2.7.7.38). Genes: kdsB (JV46_20860, A0A0B0HEW5)
  3-deoxy-alpha-D-manno-oct-2-ulosonate + CTP = CMP-3-deoxy-beta-D-manno-octulosonate + diphosphate [RHEA:23448]

Pathway: CMP-3-deoxy-D-manno-octulosonate biosynthesis (nucleotide-sugar biosynthesis) in Solemya velum gill symbiont.
